A KEGG organism pathway
Organism: Blastococcus brunescens (Prokaryotes > Bacteria > Actinomycetota > Blastococcus)
The steps and any description are KEGG's general ones. This genome's genes are matched to them by orthology.

Reaction sequence 1
1. D-Fructose 6-phosphate => D-Glucosamine 6-phosphate. L-Glutamine + D-Fructose 6-phosphate <=> L-Glutamate + D-Glucosamine 6-phosphate (R00768, EC 2.6.1.16). Catalysed by glutamine---fructose-6-phosphate transaminase (isomerizing): glmS (U6N30_24935).
2. D-Glucosamine 6-phosphate <=> alpha-D-Glucosamine 1-phosphate. alpha-D-Glucosamine 1-phosphate <=> D-Glucosamine 6-phosphate (R02060, EC 5.4.2.10). Catalysed by phosphoglucosamine mutase: glmM (U6N30_24945).
3. alpha-D-Glucosamine 1-phosphate => N-Acetyl-alpha-D-glucosamine 1-phosphate. Acetyl-CoA + alpha-D-Glucosamine 1-phosphate <=> CoA + N-Acetyl-alpha-D-glucosamine 1-phosphate (R05332, EC 2.3.1.157). Catalysed by bifunctional UDP-N-acetylglucosamine pyrophosphorylase / glucosamine-1-phosphate N-acetyltransferase: U6N30_02670.
4. N-Acetyl-alpha-D-glucosamine 1-phosphate => UDP-N-acetyl-alpha-D-glucosamine. UTP + N-Acetyl-alpha-D-glucosamine 1-phosphate <=> Diphosphate + UDP-N-acetyl-alpha-D-glucosamine (R00416, EC 2.7.7.23). Catalysed by bifunctional UDP-N-acetylglucosamine pyrophosphorylase / glucosamine-1-phosphate N-acetyltransferase: U6N30_02670.
5. UDP-N-acetyl-alpha-D-glucosamine => UDP-N-acetyl-3-(1-carboxyvinyl)-D-glucosamine. Phosphoenolpyruvate + UDP-N-acetyl-alpha-D-glucosamine <=> UDP-N-acetyl-3-(1-carboxyvinyl)-D-glucosamine + Orthophosphate (R00660, EC 2.5.1.7). Catalysed by UDP-N-acetylglucosamine 1-carboxyvinyltransferase: U6N30_12710.
6. UDP-N-acetyl-3-(1-carboxyvinyl)-D-glucosamine => UDP-N-acetylmuramate. UDP-N-acetylmuramate + NAD+ <=> UDP-N-acetyl-3-(1-carboxyvinyl)-D-glucosamine + NADH + H+ (R03191, EC 1.3.1.98). Catalysed by UDP-N-acetylmuramate dehydrogenase: U6N30_25995. Alternatively: UDP-N-acetylmuramate + NADP+ <=> UDP-N-acetyl-3-(1-carboxyvinyl)-D-glucosamine + NADPH + H+ (R03192, EC 1.3.1.98). Catalysed by UDP-N-acetylmuramate dehydrogenase: U6N30_25995.

Reaction sequence 2
1. D-Fructose 6-phosphate <=> D-Mannose 6-phosphate. D-Mannose 6-phosphate <=> D-Fructose 6-phosphate (R00772, EC 5.3.1.8). Catalysed by mannose-6-phosphate isomerase: manA (U6N30_23855).
2. D-Mannose 6-phosphate <=> D-Mannose 1-phosphate (R01818, EC 5.4.2.8). Catalysed by phosphomannomutase: U6N30_24390.
3. D-Mannose 1-phosphate <=> GDP-mannose. GTP + D-Mannose 1-phosphate <=> Diphosphate + GDP-mannose (R00885, EC 2.7.7.13). Catalysed by mannose-1-phosphate guanylyltransferase: U6N30_23965.

Reaction sequence 3
1. alpha-D-Galactose => alpha-D-Galactose 1-phosphate. ATP + alpha-D-Galactose <=> ADP + alpha-D-Galactose 1-phosphate (R01092, EC 2.7.1.6). Catalysed by galactokinase: U6N30_21945.
2. alpha-D-Galactose 1-phosphate <=> UDP-alpha-D-galactose. UDP-glucose + alpha-D-Galactose 1-phosphate <=> D-Glucose 1-phosphate + UDP-alpha-D-galactose (R00955, EC 2.7.7.12). Catalysed by UDPglucose--hexose-1-phosphate uridylyltransferase: galT (U6N30_21960).

Reaction sequence 4 (genes listed for only part of it)
1. alpha-D-Glucose => alpha-D-Glucose 6-phosphate. Polyphosphate + alpha-D-Glucose <=> Polyphosphate + alpha-D-Glucose 6-phosphate (R02189, EC 2.7.1.63). Catalysed by polyphosphate glucokinase: U6N30_18240.
2. alpha-D-Glucose 6-phosphate <=> D-Glucose 1-phosphate. D-Glucose 1-phosphate <=> alpha-D-Glucose 6-phosphate (R00959, EC 5.4.2.2). Catalysed by phosphoglucomutase: U6N30_29520.
3. D-Glucose 1-phosphate <=> UDP-glucose. Reaction R00289. No gene is listed for this step.

Further reactions
* UDP-glucose => UDP-glucuronate. UDP-glucose + H2O + 2 NAD+ <=> UDP-glucuronate + 2 NADH + 2 H+ (R00286, EC 1.1.1.22). Catalysed by UDPglucose 6-dehydrogenase: U6N30_00060.
* UDP-glucose <=> UDP-alpha-D-galactose (R00291, EC 5.1.3.2). Catalysed by UDP-glucose 4-epimerase: galE (U6N30_24565), U6N30_25850.
* D-Glucosamine 6-phosphate => D-Fructose 6-phosphate. D-Glucosamine 6-phosphate + H2O <=> D-Fructose 6-phosphate + Ammonia (R00765, EC 3.5.99.6). Catalysed by glucosamine-6-phosphate deaminase: U6N30_32630.
* N-Acetyl-D-glucosamine 6-phosphate => D-Glucosamine 6-phosphate. N-Acetyl-D-glucosamine 6-phosphate + H2O <=> D-Glucosamine 6-phosphate + Acetate (R02059, EC 3.5.1.25). Catalysed by N-acetylglucosamine-6-phosphate deacetylase: U6N30_32635.
* Chitobiose => N-Acetyl-D-glucosamine. Chitobiose + H2O <=> 2 N-Acetyl-D-glucosamine (R00022, EC 3.2.1.52). Catalysed by beta-N-acetylhexosaminidase: U6N30_32645.
* alpha-D-Glucose 6-phosphate <=> beta-D-Fructose 6-phosphate (R02740, EC 5.3.1.9). Catalysed by glucose-6-phosphate isomerase: U6N30_17510.
* alpha-D-Glucose 6-phosphate <=> D-Fructose 6-phosphate (R13199, EC 5.3.1.9). Catalysed by glucose-6-phosphate isomerase: U6N30_17510.
* D-Glucose 1-phosphate <=> ADP-glucose. ATP + D-Glucose 1-phosphate <=> Diphosphate + ADP-glucose (R00948, EC 2.7.7.27). Catalysed by glucose-1-phosphate adenylyltransferase: U6N30_01295, U6N30_04305.
* D-Glucose 1-phosphate => dTDP-glucose. dTTP + D-Glucose 1-phosphate <=> Diphosphate + dTDP-glucose (R02328, EC 2.7.7.24). Catalysed by glucose-1-phosphate thymidylyltransferase: rfbA (U6N30_23980).
* D-Fructose => D-Fructose 6-phosphate. ATP + D-Fructose <=> ADP + D-Fructose 6-phosphate (R00760, EC 2.7.1.4). Catalysed by fructokinase: U6N30_20950.

Name of this pathway: Amino sugar and nucleotide sugar metabolism - Blastococcus brunescens
KEGG pathway bbrg00520
Class: Metabolism > Glycan biosynthesis and metabolism

Modules complete in this genome
* UDP-Gal biosynthesis, Gal => UDP-Gal (M00554)
* UDP-GlcNAc biosynthesis, prokaryotes, Fru-6P => UDP-GlcNAc (M00909)
* UDP-MurNAc biosynthesis, Fru-6P => UDP-MurNAc (M00995)
* GDP-Man biosynthesis, Fru-6P => GDP-Man (M01000)
